# Hydrogen Sulfide Biosynthesis I (SMP0362829)

Organism: Campylobacter upsaliensis JV21
Category: Metabolite Pathway / Metabolic
Propagated by homology from SMP0002078

## Summary
Many bacteria can produce hydrogen sulfide, which can be used as defense system against antibiotics and oxidative stress. This pathway is one of the hydrogen sulfide biosynthesis pathways (totally two). L-Cysteine is transported by L-cysteine ABC transporter and convert to 3-mercaptopyruvic acid by facilitation of aspartate aminotransferase. 3-Mercaptopyruvic acid is later catalyzed to form pyruvic acid and hydrogen sulfide by 3-mercaptopyruvate sulfurtransferase.

## Compounds and other labels in the diagram
3-Mercaptopyruvic acid; Adenosine diphosphate; Adenosine triphosphate; Amino acid; Hydrogen Ion; Hydrogen sulfide; L-Cysteine; L-Glutamic acid; Oxoglutaric acid; Phosphate; Protein; Pyruvic acid; Water